One subsystem of AGORA2 Serratia liquefaciens FDAARGOS 125, a genome-scale metabolic model of Serratia liquefaciens FDAARGOS 125, version 2.01: 5 reactions and 4 genes.

reaction | equation | compartment | EC | gene rule | PMID
Propanoate:CoA ligase (AMP-forming) irreversible | ATP + proton + Propionate -> Propinol adenylate + Diphosphate | cytosol | - | Serratia_liquefaciens_FDAARGOS_125__.RAST.CDS.2211 | -
Propinol Adenylate:Coa Ligase (AMP-Forming) Ec:6.2.1.17 Ec:6.2.1.1 | Propinol adenylate + Coenzyme A <-> AMP + proton + Propanoyl-CoA | cytosol | 6.2.1.17 | Serratia_liquefaciens_FDAARGOS_125__.RAST.CDS.2211 | -
ATP:(R)-Glycerate 3-Phosphotransferase Ec:2.7.1.31 | ATP + D-glycerate -> 3-Phospho-D-glycerate + ADP + proton | cytosol | 2.7.1.31 | Serratia_liquefaciens_FDAARGOS_125__.RAST.CDS.1447 | -
Isocitrate:NADP+ Oxidoreductase (Decarboxylating) Ec:1.1.1.42 | Isocitrate + Nicotinamide adenine dinucleotide phosphate <-> oxalatosuccinate(3-) + proton + Nicotinamide adenine dinucleotide phosphate - reduced | cytosol | 1.1.1.42 | Serratia_liquefaciens_FDAARGOS_125__.RAST.CDS.411 or Serratia_liquefaciens_FDAARGOS_125__.RAST.CDS.402 | -
Oxalosuccinate:NADP+ Oxidoreductase (Decarboxylating) Ec:1.1.1.42 | oxalatosuccinate(3-) + proton -> 2-Oxoglutarate + Carbon dioxide | cytosol | 1.1.1.42 | Serratia_liquefaciens_FDAARGOS_125__.RAST.CDS.411 or Serratia_liquefaciens_FDAARGOS_125__.RAST.CDS.402 | -

Genes: Serratia_liquefaciens_FDAARGOS_125__.RAST.CDS.411, Serratia_liquefaciens_FDAARGOS_125__.RAST.CDS.402, Serratia_liquefaciens_FDAARGOS_125__.RAST.CDS.2211, Serratia_liquefaciens_FDAARGOS_125__.RAST.CDS.1447

Subsystem: Unassigned